MapMan bin: Protein homeostasis > ubiquitin-proteasome system > 26S proteasome > 20S core particle > alpha-type components > component alpha type-1
Species: Tarenaya hassleriana
Database: MapMan bin assignment (PLAZA 5.0)
Identifier: 19.2.5.1.1.1
Parent bin: Protein homeostasis > ubiquitin-proteasome system > 26S proteasome > 20S core particle > alpha-type components

Genes assigned to this bin (3):
- THA.LOC104808878
- THA.LOC104815341
- THA.LOC104826597
